One subsystem of EMBL GEMs Hymenobacter swuensis DY53, a genome-scale metabolic model of Hymenobacter swuensis DY53: 52 reactions and 22 genes.
The model file names no subsystems; reactions are grouped by the subsystem or pathway that their identifiers have in BiGG, VMH, KEGG or MetaCyc, so a group may be only a fragment of its pathway.

- H+ [extracellular space] + 2-Phosphoglycolate [extracellular space] <=> 2-Phosphoglycolate [cytosol] + H+ [cytosol]. 2 Phosphoglycolate transport inout via proton symport, no gene assigned.
- 5-Methylthio-D-ribose [extracellular space] + H+ [extracellular space] <=> 5-Methylthio-D-ribose [cytosol] + H+ [cytosol]. 5 Methylthio D ribose transport inout via proton symport, no gene assigned.
- Adenosine [extracellular space] + H+ [extracellular space] => Adenosine [cytosol] + H+ [cytosol]. Adenosine transport in via proton symport, encoded by WP_044000910.1.
- L-Arabinose [extracellular space] + H+ [extracellular space] <=> L-Arabinose [cytosol] + H+ [cytosol]. L-arabinose transport via proton symport, encoded by WP_044004840.1.
- L-Aspartate [extracellular space] + H+ [extracellular space] <=> L-Aspartate [cytosol] + H+ [cytosol]. L aspartate reversible transport via proton symport, encoded by WP_044001295.1.
- ATP [cytosol] + Cadmium [cytosol] + H2O [cytosol] => ADP [cytosol] + H+ [cytosol] + Phosphate [cytosol] + Cadmium [extracellular space]. Cadmium transport out via ABC system (EC 3.6.3.46), encoded by WP_044000348.1.
- Cadmium [cytosol] + H+ [extracellular space] + Potassium [extracellular space] => H+ [cytosol] + Potassium [cytosol] + Cadmium [extracellular space]. Cadminum transport out via antiport, encoded by WP_052346035.1.
- Phosphoenolpyruvate [cytosol] + Cellobiose [extracellular space] => Pyruvate [periplasm] + 6pgg c [cytosol]. Cellobiose transport via PEP:Pyr PTS, no gene assigned.
- Citrate [extracellular space] + H+ [extracellular space] + Nickel [extracellular space] => Citrate [cytosol] + H+ [cytosol] + Nickel [cytosol]. Citrate transport in via Ni complex, no gene assigned.
- Co2+ [cytosol] <=> Co2+ [extracellular space]. Cobalt (Co+2) transport via diffusion (extracellular to cytoplasm), encoded by WP_081768411.1.
- Cytidine [extracellular space] + H+ [extracellular space] => Cytidine [cytosol] + H+ [cytosol]. Cytidine transport in via proton symport, encoded by WP_044000910.1.
- Dodecanoate (n-C12:0) [periplasm] + H+ [periplasm] => Dodecanoate (n-C12:0) [cytosol] + H+ [cytosol]. Dodecanoate transport via proton symport, no gene assigned.
- H+ [extracellular space] + Dextrin [extracellular space] => H+ [cytosol] + Dextrin [cytosol]. Dextrin transport in via proton symport, no gene assigned.
- Ethanolamine [extracellular space] + H+ [extracellular space] => Ethanolamine [cytosol] + H+ [cytosol]. Ethanolamine transport inout via proton symport, encoded by WP_044002234.1.
- ATP [cytosol] + H2O [cytosol] + Fe2+ [extracellular space] => ADP [cytosol] + Fe2+ [cytosol] + H+ [cytosol] + Phosphate [cytosol]. Iron (II) transport via ABC system, encoded by WP_081768234.1.
- Fumarate [extracellular space] + H+ [extracellular space] <=> Fumarate [cytosol] + H+ [cytosol]. Fumarate reversible transport via symport, encoded by WP_052346218.1.
- D-Galactose [extracellular space] + H+ [extracellular space] => D-Galactose [cytosol] + H+ [cytosol]. D galactose transport in via proton symport, encoded by WP_044001860.1 or WP_044004840.1.
- Phosphoenolpyruvate [cytosol] + Galactitol [extracellular space] => Galactitol 1-phosphate [cytosol] + Pyruvate [cytosol]. Galactitol transport via PEP:Pyr PTS, no gene assigned.
- D-Galacturonate [extracellular space] + H+ [extracellular space] <=> D-Galacturonate [cytosol] + H+ [cytosol]. D-galacturonate transport via proton symport, reversible, encoded by WP_052346801.1.
- D-Glucuronate [extracellular space] + H+ [extracellular space] <=> D-Glucuronate [cytosol] + H+ [cytosol]. D-glucuronate transport via proton symport, reversible, encoded by WP_052346801.1.
- ATP [cytosol] + H2O [cytosol] + Beta-1,3/1,4-glucan (Barley, n=6, Glc beta1->3,4 Glc) [extracellular space] => ADP [cytosol] + H+ [cytosol] + Phosphate [cytosol] + Beta-1,3/1,4-glucan (Barley, n=6, Glc beta1->3,4 Glc) [cytosol]. Glucan transport via ATP transporter, no gene assigned.
- ATP [cytosol] + H2O [cytosol] + Beta-1,3/1,4-glucan (Barley, n=4, Glc beta1->3,4 Glc) [extracellular space] => ADP [cytosol] + H+ [cytosol] + Phosphate [cytosol] + Beta-1,3/1,4-glucan (Barley, n=4, Glc beta1->3,4 Glc) [cytosol]. Glucan transport via ATP transporter, no gene assigned.
- L-Glutamate [extracellular space] + H+ [extracellular space] <=> L-Glutamate [cytosol] + H+ [cytosol]. L glutamate transport via proton symport  reversible, encoded by WP_044001295.1.
- Glycine betaine [extracellular space] + H+ [extracellular space] <=> Glycine betaine [cytosol] + H+ [cytosol]. Glycine betaine transport via proton symport, reversible, no gene assigned.
- H+ [extracellular space] + Hexadecanoate (n-C16:0) [extracellular space] => H+ [cytosol] + Hexadecanoate (n-C16:0) [cytosol]. Hexadecanoate transport via proton symport, encoded by WP_081768457.1.
- H+ [periplasm] + Hexadecanoate (n-C16:0) [periplasm] => H+ [cytosol] + Hexadecanoate (n-C16:0) [cytosol]. Hexadecanoate transport via proton symport, encoded by WP_081768457.1.
- H+ [extracellular space] + Inosine [extracellular space] => H+ [cytosol] + Inosine [cytosol]. Inosine transport in via proton symport, encoded by WP_044000910.1.
- ATP [cytosol] + H2O [cytosol] + Potassium [extracellular space] => ADP [cytosol] + H+ [cytosol] + Potassium [cytosol] + Phosphate [cytosol]. Potassium ABC transporter (EC 3.6.3.12), encoded by WP_044000987.1 and WP_044000988.1 and WP_044000989.1.
- Potassium [extracellular space] => Potassium [cytosol]. Potassium transport via uniport (facilitated diffusion), encoded by WP_044000874.1.
- ATP [cytosol] + H2O [cytosol] + Laminaribiose [extracellular space] => ADP [cytosol] + H+ [cytosol] + Phosphate [cytosol] + Laminaribiose [cytosol]. Laminoribiose transport via ABC-transporter, no gene assigned.
- H+ [extracellular space] + L-Malate [extracellular space] <=> H+ [cytosol] + L-Malate [cytosol]. L malate reversible transport via proton symport, encoded by WP_052346218.1.
- ATP [cytosol] + H2O [cytosol] + Maltoheptaose [extracellular space] => ADP [cytosol] + H+ [cytosol] + Maltoheptaose [cytosol] + Phosphate [cytosol]. MALTHPabc, no gene assigned.
- Magnesium [extracellular space] => Magnesium [cytosol]. Magnesium transport in/out via permease (no H+), encoded by WP_052346762.1 or WP_081768411.1.
- H+ [extracellular space] + Mn2+ [extracellular space] => H+ [cytosol] + Mn2+ [cytosol]. Manganese transport in via proton symport, encoded by WP_052346628.1.
- Sodium [cytosol] + 2 H+ [extracellular space] => 2 H+ [cytosol] + Sodium [extracellular space]. Sodium proton antiporter (H:NA is 2), encoded by WP_081768202.1.
- H+ [extracellular space] + Octadecanoate (n-C18:0) [extracellular space] => H+ [cytosol] + Octadecanoate (n-C18:0) [cytosol]. Octadecanoate transport via proton symport, encoded by WP_081768457.1.
- Phthiocerol dimycocerosate A (Mtb) [cytosol] => Phthiocerol dimycocerosate A (Mtb) [extracellular space]. Pdima translocase, no gene assigned.
- H+ [extracellular space] + Sulfate [extracellular space] => H+ [cytosol] + Sulfate [cytosol]. Sulfate transport in via proton symport, encoded by WP_044001517.1 or WP_052346422.1.
- H+ [periplasm] + Spermidine [periplasm] => H+ [cytosol] + Spermidine [cytosol]. Spermidine transport in via proton symport, no gene assigned.
- Sulfur [extracellular space] <=> Sulfur [cytosol]. Sulfur diffusion, spontaneous (no gene).
- H+ [extracellular space] + Thymidine [extracellular space] => H+ [cytosol] + Thymidine [cytosol]. Thymidine transport in via proton symport, encoded by WP_044000910.1.
- H+ [extracellular space] + Thymine [extracellular space] <=> H+ [cytosol] + Thymine [cytosol]. Thymine transport inout via proton symport, no gene assigned.
- H+ [extracellular space] + Tetradecanoate (n-C14:0) [extracellular space] => H+ [cytosol] + Tetradecanoate (n-C14:0) [cytosol]. Tetradecanoate transport via proton symport, encoded by WP_081768457.1.
- H+ [extracellular space] + Urate [extracellular space] <=> H+ [cytosol] + Urate [cytosol]. Urate permease, no gene assigned.
- ATP [cytosol] + H2O [cytosol] + Xylotriose [extracellular space] => ADP [cytosol] + H+ [cytosol] + Phosphate [cytosol] + Xylotriose [cytosol]. Xylotriose ABC transport, no gene assigned.
- ATP [cytosol] + H2O [cytosol] + Xylan (4 backbone units, 1 glcur side chain) [extracellular space] => ADP [cytosol] + H+ [cytosol] + Phosphate [cytosol] + Xylan (4 backbone units, 1 glcur side chain) [cytosol]. Oligo-xylan ABC transport, no gene assigned.
- ATP [cytosol] + H2O [cytosol] + Xylobiose [extracellular space] => ADP [cytosol] + H+ [cytosol] + Phosphate [cytosol] + Xylobiose [cytosol]. Xylobiose ABC transport, no gene assigned.
- H+ [extracellular space] + D-Xylose [extracellular space] => H+ [cytosol] + D-Xylose [cytosol]. D-xylose transport in via proton symport, encoded by WP_044004840.1.
- Citrate [extracellular space] + H+ [extracellular space] + Zinc [extracellular space] => Citrate [cytosol] + H+ [cytosol] + Zinc [cytosol]. Citrate transport in via Zn complex, no gene assigned.
- Zinc [cytosol] + H+ [extracellular space] + Potassium [extracellular space] => H+ [cytosol] + Potassium [cytosol] + Zinc [extracellular space]. Zinc transport out via antiport, encoded by WP_052346035.1.
- ATP [cytosol] + H2O [cytosol] + Cu2+ [extracellular space] => ADP [cytosol] + Cu2+ [cytosol] + H+ [cytosol] + Phosphate [cytosol]. Copper transport via ABC system (EC 3.6.3.4), no gene assigned.
- ATP [cytosol] + Cu2+ [cytosol] + H2O [cytosol] => ADP [cytosol] + H+ [cytosol] + Phosphate [cytosol] + Cu2+ [extracellular space]. Copper export via ATPase (EC 3.6.3.4), encoded by WP_044001444.1.

Subsystem: Transport